Purine and Pyrimidine Biosynthesis in Thermodesulfatator atlanticus DSM 21156
Subsystem of EMBL GEMs Thermodesulfatator atlanticus DSM 21156, a genome-scale metabolic model of Thermodesulfatator atlanticus DSM 21156. It holds 22 reactions and 23 genes.
The model file names no subsystems; reactions are grouped by the subsystem or pathway that their identifiers have in BiGG, VMH, KEGG or MetaCyc, so a group may be only a fragment of its pathway.

1. Adenylosuccinate synthase, EC 6.3.4.4
   L-Aspartate + GTP + IMP => N6-(1,2-Dicarboxyethyl)-AMP + GDP + 2 H+ + Phosphate  (cytosol)
   Genes: WP_022853105.1

2. Adenylsuccinate lyase, EC 4.3.2.2
   N6-(1,2-Dicarboxyethyl)-AMP <=> AMP + Fumarate  (cytosol)
   Genes: WP_022853027.1

3. Adenylosuccinate lyase, EC 4.3.2.2
   (S)-2-[5-Amino-1-(5-phospho-D-ribosyl)imidazole-4-carboxamido]succinate <=> 5-Amino-1-(5-Phospho-D-ribosyl)imidazole-4-carboxamide + Fumarate  (cytosol)
   Genes: WP_022853027.1

4. Phosphoribosylaminoimidazolecarboxamide formyltransferase, EC 2.1.2.3
   10-Formyltetrahydrofolate + 5-Amino-1-(5-Phospho-D-ribosyl)imidazole-4-carboxamide <=> 5-Formamido-1-(5-phospho-D-ribosyl)imidazole-4-carboxamide + 5,6,7,8-Tetrahydrofolate  (cytosol)
   Genes: WP_022852514.1

5. IMP cyclohydrolase, EC 3.5.4.10
   H2O + IMP <=> 5-Formamido-1-(5-phospho-D-ribosyl)imidazole-4-carboxamide  (cytosol)
   Genes: WP_022852514.1

6. Phosphoribosylglycinamide formyltransferase, EC 2.1.2.2
   10-Formyltetrahydrofolate + N1-(5-Phospho-D-ribosyl)glycinamide <=> N2-Formyl-N1-(5-phospho-D-ribosyl)glycinamide + H+ + 5,6,7,8-Tetrahydrofolate  (cytosol)
   Genes: WP_022854319.1

7. Phosphoribosylformylglycinamidine synthase, EC 6.3.5.3
   ATP + N2-Formyl-N1-(5-phospho-D-ribosyl)glycinamide + L-Glutamine + H2O => ADP + 2-(Formamido)-N1-(5-phospho-D-ribosyl)acetamidine + L-Glutamate + H+ + Phosphate  (cytosol)
   Genes: WP_022852551.1 and WP_022852659.1

8. Phosphoribosylaminoimidazole synthase, EC 6.3.3.1
   ATP + 2-(Formamido)-N1-(5-phospho-D-ribosyl)acetamidine => ADP + 5-amino-1-(5-phospho-D-ribosyl)imidazole + 2 H+ + Phosphate  (cytosol)
   Genes: WP_022854153.1

9. Phosphoribosylaminoimidazole carboxylase, EC 6.3.4.18
   5-amino-1-(5-phospho-D-ribosyl)imidazole + ATP + Bicarbonate => 5-phosphoribosyl-5-carboxyaminoimidazole + ADP + H+ + Phosphate  (cytosol)
   Genes: WP_022853092.1

10. Phosphoribosylaminoimidazole carboxylase (mutase rxn), EC 5.4.99.18
   5-amino-1-(5-phospho-D-ribosyl)imidazole-4-carboxylate <=> 5-phosphoribosyl-5-carboxyaminoimidazole  (cytosol)
   Genes: WP_022853092.1

11. Aspartate carbamoyltransferase, EC 2.1.3.2
   L-Aspartate + Carbamoyl phosphate => N-Carbamoyl-L-aspartate + H+ + Phosphate  (cytosol)
   Genes: WP_028845781.1

12. Dihydroorotase, EC 3.5.2.3
   (S)-Dihydroorotate + H2O <=> N-Carbamoyl-L-aspartate + H+  (cytosol)
   Genes: WP_022853185.1

13. CTP synthase (glutamine), EC 6.3.4.2
   ATP + L-Glutamine + H2O + UTP => ADP + CTP + L-Glutamate + 2 H+ + Phosphate  (cytosol)
   Genes: WP_022853989.1

14. Dihydroorotic acid (menaquinone-8)
   (S)-Dihydroorotate + Menaquinone 8 => Menaquinol 8 + Orotate  (cytosol)
   Genes: WP_022853986.1 and WP_022853994.1

15. Orotate phosphoribosyltransferase, EC 2.4.2.10
   Orotidine 5'-phosphate + Diphosphate <=> Orotate + 5-Phospho-alpha-D-ribose 1-diphosphate  (cytosol)
   Genes: WP_022853532.1

16. Glutamine phosphoribosyldiphosphate amidotransferase, EC 2.4.2.14
   L-Glutamine + H2O + 5-Phospho-alpha-D-ribose 1-diphosphate => L-Glutamate + Diphosphate + 5-Phospho-beta-D-ribosylamine  (cytosol)
   Genes: WP_022853869.1

17. Phosphoribosylglycinamide synthase, EC 6.3.4.13
   ATP + Glycine + 5-Phospho-beta-D-ribosylamine <=> ADP + N1-(5-Phospho-D-ribosyl)glycinamide + H+ + Phosphate  (cytosol)
   Genes: WP_022854333.1

18. IMP dehydrogenase, EC 1.1.1.205
   H2O + IMP + NAD+ => H+ + NADH + Xanthosine 5'-phosphate  (cytosol)
   Genes: WP_022852909.1 or WP_022853352.1 or WP_022853445.1

19. GMP synthase, EC 6.3.5.2
   ATP + Ammonium + Xanthosine 5'-phosphate => AMP + GMP + 2 H+ + Diphosphate  (cytosol)
   Genes: WP_022853882.1 or WP_022854190.1

20. GMP synthase, EC 6.3.5.2
   ATP + L-Glutamine + H2O + Xanthosine 5'-phosphate => AMP + L-Glutamate + GMP + 2 H+ + Diphosphate  (cytosol)
   Genes: WP_022853882.1 or WP_022854190.1

21. Orotidine-5'-phosphate decarboxylase, EC 4.1.1.23
   H+ + Orotidine 5'-phosphate => CO2 + UMP  (cytosol)
   Genes: WP_022853596.1

22. Phosphoribosylaminoimidazolesuccinocarboxamide synthase, EC 6.3.2.6
   5-amino-1-(5-phospho-D-ribosyl)imidazole-4-carboxylate + L-Aspartate + ATP => (S)-2-[5-Amino-1-(5-phospho-D-ribosyl)imidazole-4-carboxamido]succinate + ADP + H+ + Phosphate  (cytosol)
   Genes: WP_022853544.1

Genes: WP_022853027.1, WP_022853105.1, WP_022852514.1, WP_022853092.1, WP_028845781.1, WP_022853989.1, WP_022853986.1, WP_022853994.1, WP_022853185.1, WP_022854319.1, WP_022853869.1, WP_022853882.1, WP_022854190.1, WP_022852909.1, WP_022853352.1, WP_022853445.1, WP_022853596.1, WP_022853532.1, WP_022854333.1, WP_022854153.1, WP_022853544.1, WP_022852551.1, WP_022852659.1